One subsystem of EMBL GEMs Algoriphagus marinus am2, a genome-scale metabolic model of Algoriphagus marinus am2: 14 reactions and 13 genes.
The model file names no subsystems; reactions are grouped by the subsystem or pathway that their identifiers have in BiGG, VMH, KEGG or MetaCyc, so a group may be only a fragment of its pathway.

1. Glucose 6-phosphate dehydrogenase, EC 1.1.1.49
   D-Glucose 6-phosphate + NADP+ <=> 6-phospho-D-glucono-1,5-lactone + H+ + NADPH  (cytosol)
   Genes: WP_075350066.1

2. 6-phosphogluconolactonase, EC 3.1.1.31
   6-phospho-D-glucono-1,5-lactone + H2O => 6-Phospho-D-gluconate + H+  (cytosol)
   Genes: WP_075350065.1 or WP_075352088.1

3. 6-phosphogluconate dehydratase, EC 4.2.1.12
   6-Phospho-D-gluconate => 2-Dehydro-3-deoxy-D-gluconate 6-phosphate + H2O  (cytosol)
   Genes: WP_075349140.1

4. 2-dehydro-3-deoxy-phosphogluconate aldolase, EC 4.1.2.55
   2-Dehydro-3-deoxy-D-gluconate 6-phosphate => Glyceraldehyde 3-phosphate + Pyruvate  (cytosol)
   Genes: WP_075351314.1

5. Transaldolase, EC 2.2.1.2
   Glyceraldehyde 3-phosphate + Sedoheptulose 7-phosphate <=> D-Erythrose 4-phosphate + D-Fructose 6-phosphate  (cytosol)
   Genes: WP_075349554.1

6. Sedoheptulose 1,7-bisphosphate D-glyceraldehyde-3-phosphate-lyase, EC 4.1.2.13
   Sedoheptulose 1,7-bisphosphate <=> Dihydroxyacetone phosphate + D-Erythrose 4-phosphate  (cytosol)
   Genes: WP_075350758.1

7. Transketolase, EC 2.2.1.1
   D-Erythrose 4-phosphate + D-Xylulose 5-phosphate <=> D-Fructose 6-phosphate + Glyceraldehyde 3-phosphate  (cytosol)
   Genes: WP_075350662.1 and WP_075350663.1

8. Transketolase, EC 2.2.1.1
   Alpha-D-Ribose 5-phosphate + D-Xylulose 5-phosphate <=> Glyceraldehyde 3-phosphate + Sedoheptulose 7-phosphate  (cytosol)
   Genes: WP_075350662.1 and WP_075350663.1

9. Phosphofructokinase (s7p), EC 2.7.1.11
   ATP + Sedoheptulose 7-phosphate => ADP + H+ + Sedoheptulose 1,7-bisphosphate  (cytosol)
   Genes: WP_075350843.1

10. Phosphogluconate dehydrogenase, EC 1.1.1.44
   6-Phospho-D-gluconate + NADP+ => CO2 + NADPH + D-Ribulose 5-phosphate  (cytosol)
   Genes: WP_075350067.1

11. Ribulose 5-phosphate 3-epimerase, EC 5.1.3.1
   D-Ribulose 5-phosphate <=> D-Xylulose 5-phosphate  (cytosol)
   Genes: WP_075351043.1

12. Ribose-5-phosphate isomerase, EC 5.3.1.6
   Alpha-D-Ribose 5-phosphate <=> D-Ribulose 5-phosphate  (cytosol)
   Genes: WP_075348930.1

13. Glucose 6 phosphate isomerase, EC 5.3.1.9
   D-Glucose 6-phosphate <=> Beta D glucose 6 phosphate  (cytosol)

14. Beta-D-Glucose-6-phosphate NADP+ 1-oxoreductase, EC 1.1.1.49
   NADP+ + Beta D glucose 6 phosphate => 6-phospho-D-glucono-1,5-lactone + H+ + NADPH  (cytosol)
   Genes: WP_075350066.1

Genes: WP_075351314.1, WP_075349140.1, WP_075350758.1, WP_075350066.1, WP_075350067.1, WP_075350843.1, WP_075350065.1, WP_075352088.1, WP_075351043.1, WP_075348930.1, WP_075349554.1, WP_075350662.1, WP_075350663.1

Subsystem: Pentose phosphate pathway